Cell Envelope Biosynthesis in Blastococcus saxobsidens DD2
Subsystem of EMBL GEMs Blastococcus saxobsidens DD2, a genome-scale metabolic model of Blastococcus saxobsidens DD2. It holds 90 reactions and 44 genes.
The model file names no subsystems; reactions are grouped by the subsystem or pathway that their identifiers have in BiGG, VMH, KEGG or MetaCyc, so a group may be only a fragment of its pathway.

reaction | equation | compartment | EC | gene rule | PMID
3-oxoacyl-[acyl-carrier-protein] reductase (n-C4:0) | Acetoacetyl-ACP + H+ + Nicotinamide adenine dinucleotide phosphate - reduced <=> (3R)-3-Hydroxyacyl-[acyl-carrier protein] + Nicotinamide adenine dinucleotide phosphate | cytosol | 1.1.1.100 | WP_014374303.1 or WP_014376292.1 or WP_014376783.1 or WP_041776509.1 or WP_083878192.1 | -
3-hydroxyacyl-[acyl-carrier-protein] dehydratase (n-C4:0) | (3R)-3-Hydroxyacyl-[acyl-carrier protein] => But-2-enoyl-[acyl-carrier protein] + H2O | cytosol | 4.2.1.58 | - | -
Enoyl-[acyl-carrier-protein] reductase (NADH) (n-C4:0) | But-2-enoyl-[acyl-carrier protein] + H+ + Nicotinamide adenine dinucleotide - reduced => Butyryl-ACP (n-C4:0ACP) + Nicotinamide adenine dinucleotide | cytosol | 2.3.1.- | WP_014378403.1 | -
3-oxoacyl-[acyl-carrier-protein] synthase (n-C6:0) | Butyryl-ACP (n-C4:0ACP) + H+ + Malonyl-[acyl-carrier protein] => 3-Oxohexanoyl-[acyl-carrier protein] + Acyl carrier protein + CO2 | cytosol | 2.3.1.86 | - | -
3-oxoacyl-[acyl-carrier-protein] reductase (n-C6:0) | 3-Oxohexanoyl-[acyl-carrier protein] + H+ + Nicotinamide adenine dinucleotide phosphate - reduced <=> (R)-3-Hydroxyhexanoyl-[acyl-carrier protein] + Nicotinamide adenine dinucleotide phosphate | cytosol | 2.3.1.86 | WP_014374303.1 or WP_014376292.1 or WP_014376783.1 or WP_041776509.1 or WP_083878192.1 | -
3-hydroxyacyl-[acyl-carrier-protein] dehydratase (n-C6:0) | (R)-3-Hydroxyhexanoyl-[acyl-carrier protein] => H2O + Trans-Hex-2-enoyl-[acyl-carrier protein] | cytosol | 4.2.1.59 | - | -
Enoyl-[acyl-carrier-protein] reductase (NADH) (n-C6:0) | H+ + Nicotinamide adenine dinucleotide - reduced + Trans-Hex-2-enoyl-[acyl-carrier protein] => Hexanoyl-ACP (n-C6:0ACP) + Nicotinamide adenine dinucleotide | cytosol | 2.3.1.- | WP_014378403.1 | -
3-oxoacyl-[acyl-carrier-protein] synthase (n-C8:0) | H+ + Hexanoyl-ACP (n-C6:0ACP) + Malonyl-[acyl-carrier protein] => 3-Oxooctanoyl-[acyl-carrier protein] + Acyl carrier protein + CO2 | cytosol | 2.3.1.86 | - | -
3-oxoacyl-[acyl-carrier-protein] reductase (n-C8:0) | 3-Oxooctanoyl-[acyl-carrier protein] + H+ + Nicotinamide adenine dinucleotide phosphate - reduced <=> (R)-3-Hydroxyoctanoyl-[acyl-carrier protein] + Nicotinamide adenine dinucleotide phosphate | cytosol | 2.3.1.86 | WP_014374303.1 or WP_014376292.1 or WP_014376783.1 or WP_041776509.1 or WP_083878192.1 | -
Acyl-[acyl-carrier-protein] synthetase (n-C14:0) | Acyl carrier protein + ATP + Tetradecanoate (n-C14:0) => AMP + Myristoyl-ACP (n-C14:0ACP) + Diphosphate | cytosol | 6.2.1.20 | - | -
3-oxoacyl-[acyl-carrier-protein] synthase (n-C16:0) | H+ + Malonyl-[acyl-carrier protein] + Myristoyl-ACP (n-C14:0ACP) => 3-Oxohexadecanoyl-[acyl-carrier protein] + Acyl carrier protein + CO2 | cytosol | 2.3.1.86 | - | -
3-oxoacyl-[acyl-carrier-protein] reductase (n-C16:0) | 3-Oxohexadecanoyl-[acyl-carrier protein] + H+ + Nicotinamide adenine dinucleotide phosphate - reduced <=> R-3-hydroxypalmitoyl-[acyl-carrier protein] + Nicotinamide adenine dinucleotide phosphate | cytosol | 2.3.1.86 | WP_014374303.1 or WP_014376292.1 or WP_014376783.1 or WP_041776509.1 or WP_083878192.1 | -
3-hydroxyacyl-[acyl-carrier-protein] dehydratase (n-C16:0) | R-3-hydroxypalmitoyl-[acyl-carrier protein] => H2O + Trans-Hexadec-2-enoyl-[acyl-carrier protein] | cytosol | 4.2.1.59 | - | -
Enoyl-[acyl-carrier-protein] reductase (NADH) (n-C16:0) | H+ + Nicotinamide adenine dinucleotide - reduced + Trans-Hexadec-2-enoyl-[acyl-carrier protein] => Nicotinamide adenine dinucleotide + Palmitoyl-ACP (n-C16:0ACP) | cytosol | 1.3.1.9 | WP_014378403.1 | -
Acyl-[acyl-carrier-protein] synthetase  (n-C16:0) | Acyl carrier protein + ATP + Hexadecanoate (n-C16:0) => AMP + Palmitoyl-ACP (n-C16:0ACP) + Diphosphate | cytosol | 6.2.1.20 | - | -
Acyl-[acyl-carrier-protein] synthetase  (n-C16:1) | Acyl carrier protein + ATP + Hexadecenoate (n-C16:1) => AMP + Cis-hexadec-9-enoyl-[acyl-carrier protein] (n-C16:1) + Diphosphate | cytosol | - | - | -
3-oxoacyl-[acyl-carrier-protein] synthase (n-C18:1) | H+ + Cis-hexadec-9-enoyl-[acyl-carrier protein] (n-C16:1) + Malonyl-[acyl-carrier protein] => 3-oxo-cis-vacc-11-enoyl-[acyl-carrier protein] + Acyl carrier protein + CO2 | cytosol | 2.3.1.179 | - | -
3-oxoacyl-[acyl-carrier-protein] reductase (n-C18:1) | 3-oxo-cis-vacc-11-enoyl-[acyl-carrier protein] + H+ + Nicotinamide adenine dinucleotide phosphate - reduced => (R)-3-hydroxy-cis-vacc-11-enoyl-[acyl-carrier protein] + Nicotinamide adenine dinucleotide phosphate | cytosol | 1.1.1.100 | WP_014374303.1 or WP_014376292.1 or WP_014376783.1 or WP_041776509.1 or WP_083878192.1 | -
3-hydroxyacyl-[acyl-carrier-protein] dehydratase (n-C18:1) | (R)-3-hydroxy-cis-vacc-11-enoyl-[acyl-carrier protein] => H2O + Trans-3-cis-11-vacceoyl-[acyl-carrier protein] | cytosol | 4.2.1.61 | - | -
Enoyl-[acyl-carrier-protein] reductase (NADH) (n-C18:1) | H+ + Nicotinamide adenine dinucleotide - reduced + Trans-3-cis-11-vacceoyl-[acyl-carrier protein] => Nicotinamide adenine dinucleotide + Cis-octadec-11-enoyl-[acyl-carrier protein] (n-C18:1) | cytosol | 1.3.1.9 | WP_014378403.1 | -
Acyl-[acyl-carrier-protein] synthetase  (n-C18:0) | Acyl carrier protein + ATP + Octadecanoate (n-C18:0) => AMP + Octadecanoyl-ACP (n-C18:0ACP) + Diphosphate | cytosol | 6.2.1.20 | - | -
Acyl-[acyl-carrier-protein] synthetase  (n-C10:0) | Acyl carrier protein + ATP + Decanoate (n-C10:0) => AMP + Decanoyl-ACP (n-C10:0ACP) + Diphosphate | cytosol | 6.2.1.20 | - | -
3-oxoacyl-[acyl-carrier-protein] synthase (n-C12:0) | Decanoyl-ACP (n-C10:0ACP) + H+ + Malonyl-[acyl-carrier protein] => 3-Oxododecanoyl-[acyl-carrier protein] + Acyl carrier protein + CO2 | cytosol | 2.3.1.86 | - | -
3-oxoacyl-[acyl-carrier-protein] reductase (n-C12:0) | 3-Oxododecanoyl-[acyl-carrier protein] + H+ + Nicotinamide adenine dinucleotide phosphate - reduced <=> (R)-3-Hydroxydodecanoyl-[acyl-carrier protein] + Nicotinamide adenine dinucleotide phosphate | cytosol | 2.3.1.86 | WP_014374303.1 or WP_014376292.1 or WP_014376783.1 or WP_041776509.1 or WP_083878192.1 | -
3-hydroxyacyl-[acyl-carrier-protein] dehydratase (n-C12:0) | (R)-3-Hydroxydodecanoyl-[acyl-carrier protein] => H2O + Trans-Dodec-2-enoyl-[acyl-carrier protein] | cytosol | 4.2.1.59 | - | -
Enoyl-[acyl-carrier-protein] reductase (NADH) (n-C12:0) | H+ + Nicotinamide adenine dinucleotide - reduced + Trans-Dodec-2-enoyl-[acyl-carrier protein] => Dodecanoyl-ACP (n-C12:0ACP) + Nicotinamide adenine dinucleotide | cytosol | 2.3.1.- | WP_014378403.1 | -
3-oxoacyl-[acyl-carrier-protein] synthase (n-C14:0) | Dodecanoyl-ACP (n-C12:0ACP) + H+ + Malonyl-[acyl-carrier protein] => 3-Oxotetradecanoyl-[acyl-carrier protein] + Acyl carrier protein + CO2 | cytosol | 2.3.1.86 | - | -
3-oxoacyl-[acyl-carrier-protein] reductase (n-C14:0) | 3-Oxotetradecanoyl-[acyl-carrier protein] + H+ + Nicotinamide adenine dinucleotide phosphate - reduced <=> (R)-3-Hydroxytetradecanoyl-[acyl-carrier protein] + Nicotinamide adenine dinucleotide phosphate | cytosol | 2.3.1.86 | WP_014374303.1 or WP_014376292.1 or WP_014376783.1 or WP_041776509.1 or WP_083878192.1 | -
3-hydroxyacyl-[acyl-carrier-protein] dehydratase (n-C14:0) | (R)-3-Hydroxytetradecanoyl-[acyl-carrier protein] => H2O + Trans-Tetradec-2-enoyl-[acyl-carrier protein] | cytosol | 4.2.1.59 | - | -
Enoyl-[acyl-carrier-protein] reductase (NADH) (n-C14:0) | H+ + Nicotinamide adenine dinucleotide - reduced + Trans-Tetradec-2-enoyl-[acyl-carrier protein] => Myristoyl-ACP (n-C14:0ACP) + Nicotinamide adenine dinucleotide | cytosol | 2.3.1.- | WP_014378403.1 | -
Acyl-[acyl-carrier-protein] synthetase  (n-C8:0) | Acyl carrier protein + ATP + Octanoate (n-C8:0) => AMP + Octanoyl-ACP (n-C8:0ACP) + Diphosphate | cytosol | 6.2.1. | - | -
3-oxoacyl-[acyl-carrier-protein] synthase (n-C10:0) | H+ + Malonyl-[acyl-carrier protein] + Octanoyl-ACP (n-C8:0ACP) => 3-Oxodecanoyl-[acyl-carrier protein] + Acyl carrier protein + CO2 | cytosol | 2.3.1.86 | - | -
3-oxoacyl-[acyl-carrier-protein] reductase (n-C10:0) | 3-Oxodecanoyl-[acyl-carrier protein] + H+ + Nicotinamide adenine dinucleotide phosphate - reduced <=> (R)-3-Hydroxydecanoyl-[acyl-carrier protein] + Nicotinamide adenine dinucleotide phosphate | cytosol | 2.3.1.86 | WP_014374303.1 or WP_014376292.1 or WP_014376783.1 or WP_041776509.1 or WP_083878192.1 | -
3-hydroxyacyl-[acyl-carrier-protein] dehydratase (n-C10:0) | (R)-3-Hydroxydecanoyl-[acyl-carrier protein] => H2O + Trans-Dec-2-enoyl-[acyl-carrier protein] | cytosol | 4.2.1.59 | - | -
Enoyl-[acyl-carrier-protein] reductase (NADH) (n-C10:0) | H+ + Nicotinamide adenine dinucleotide - reduced + Trans-Dec-2-enoyl-[acyl-carrier protein] => Decanoyl-ACP (n-C10:0ACP) + Nicotinamide adenine dinucleotide | cytosol | 2.3.1.- | WP_014378403.1 | -
3-oxoacyl-[acyl-carrier-protein] synthase (n-C16:1) | H+ + Malonyl-[acyl-carrier protein] + Cis-tetradec-7-enoyl-[acyl-carrier protein] (n-C14:1) => 3-oxo-cis-palm-9-eoyl-[acyl-carrier protein] + Acyl carrier protein + CO2 | cytosol | 2.3.1.41 | - | -
3-oxoacyl-[acyl-carrier-protein] reductase (n-C16:1) | 3-oxo-cis-palm-9-eoyl-[acyl-carrier protein] + H+ + Nicotinamide adenine dinucleotide phosphate - reduced => (R)-3-hydroxy-cis-palm-9-eoyl-[acyl-carrier protein] + Nicotinamide adenine dinucleotide phosphate | cytosol | 1.1.1.100 | WP_014374303.1 or WP_014376292.1 or WP_014376783.1 or WP_041776509.1 or WP_083878192.1 | -
3-hydroxyacyl-[acyl-carrier-protein] dehydratase (n-C16:1) | (R)-3-hydroxy-cis-palm-9-eoyl-[acyl-carrier protein] => H2O + Trans-3-cis-9-palmitoleoyl-[acyl-carrier protein] | cytosol | 4.2.1.61 | - | -
Enoyl-[acyl-carrier-protein] reductase (NADH) (n-C16:1) | H+ + Nicotinamide adenine dinucleotide - reduced + Trans-3-cis-9-palmitoleoyl-[acyl-carrier protein] => Cis-hexadec-9-enoyl-[acyl-carrier protein] (n-C16:1) + Nicotinamide adenine dinucleotide | cytosol | 1.3.1.9 | WP_014378403.1 | -
D-alanine-D-alanine ligase (reversible) | 2 D-Alanine + ATP <=> ADP + D-Alanyl-D-alanine + H+ + Phosphate | cytosol | 6.3.2.4 | WP_014377533.1 or WP_014378700.1 | -
UDP-N-acetylmuramoyl-L-alanyl-D-glutamyl-meso-2,6-diaminopimeloyl-D-alanyl-D-alanine synthetase | D-Alanyl-D-alanine + ATP + UDP-N-acetylmuramoyl-L-alanyl-D-gamma-glutamyl-meso-2,6-diaminopimelate => ADP + H+ + Phosphate + UDP-N-acetylmuramoyl-L-alanyl-D-glutamyl-meso-2,6-diaminopimeloyl-D-alanyl-D-alanine | cytosol | 6.3.2.10 | WP_014376005.1 | -
Phospho-N-acetylmuramoyl-pentapeptide-transferase (meso-2,6-diaminopimelate) | Undecaprenyl phosphate + UDP-N-acetylmuramoyl-L-alanyl-D-glutamyl-meso-2,6-diaminopimeloyl-D-alanyl-D-alanine => Undecaprenyl-diphospho-N-acetylmuramoyl-L-alanyl-D-glutamyl-meso-2,6-diaminopimeloyl-D-alanyl-D-alanine + UMP | cytosol | 2.7.8.13 | WP_014376006.1 | -
UDP-N-acetylglucosamine-N-acetylmuramyl-(pentapeptide)pyrophosphoryl-undecaprenol N-acetylglucosamine transferase | UDP-N-acetyl-D-glucosamine + Undecaprenyl-diphospho-N-acetylmuramoyl-L-alanyl-D-glutamyl-meso-2,6-diaminopimeloyl-D-alanyl-D-alanine => H+ + Undecaprenyl-diphospho-N-acetylmuramoyl-(N-acetylglucosamine)-L-ala-D-glu-meso-2,6-diaminopimeloyl-D-ala-D-ala + UDP | cytosol | 2.4.1.227 | WP_014376009.1 | -
Fatty-acid-CoA ligase (decanoate transport via vectoral Co-A coupling) | ATP [cytosol] + Coenzyme A [cytosol] + Decanoate (n-C10:0) [periplasm] + H+ [periplasm] => AMP [cytosol] + Decanoyl-CoA (n-C10:0CoA) [cytosol] + H+ [cytosol] + Diphosphate [cytosol] | several | - | WP_014374101.1 or WP_014374119.1 or WP_014374161.1 or WP_014374512.1 or WP_014374901.1 or WP_014375566.1 or WP_014376584.1 | -
Fatty-acid-CoA thioesterase (decanoate) | Decanoyl-CoA (n-C10:0CoA) + H2O => Coenzyme A + Decanoate (n-C10:0) + H+ | cytosol | 3.1.2.2 | WP_014376614.1 | -
Fatty-acid-CoA ligase (dodecanoate transport via vectoral Co-A coupling) | ATP [cytosol] + Coenzyme A [cytosol] + Dodecanoate (n-C12:0) [periplasm] + H+ [periplasm] => AMP [cytosol] + Dodecanoyl-CoA (n-C12:0CoA) [cytosol] + H+ [cytosol] + Diphosphate [cytosol] | several | - | WP_014374101.1 or WP_014374119.1 or WP_014374161.1 or WP_014374512.1 or WP_014374901.1 or WP_014375566.1 or WP_014376584.1 | -
Fatty-acid-CoA thioesterase (dodecanoate) | Dodecanoyl-CoA (n-C12:0CoA) + H2O => Coenzyme A + Dodecanoate (n-C12:0) + H+ | cytosol | 3.1.2.2 | WP_014376614.1 | -
Fatty-acid-CoA ligase (tetradecanoate transport via vectoral Co-A coupling) | ATP [cytosol] + Coenzyme A [cytosol] + H+ [periplasm] + Tetradecanoate (n-C14:0) [periplasm] => AMP [cytosol] + H+ [cytosol] + Diphosphate [cytosol] + Tetradecanoyl-CoA (n-C14:0CoA) [cytosol] | several | - | WP_014374101.1 or WP_014374119.1 or WP_014374161.1 or WP_014374512.1 or WP_014374901.1 or WP_014375566.1 or WP_014376584.1 | -
Fatty-acid-CoA thioesterase (tetradecanoate) | H2O + Tetradecanoyl-CoA (n-C14:0CoA) => Coenzyme A + H+ + Tetradecanoate (n-C14:0) | cytosol | 3.1.2.2 | WP_014376614.1 | -
Fatty-acid-CoA ligase (tetradecenoate transport via vectoral Co-A coupling) | ATP [cytosol] + Coenzyme A [cytosol] + H+ [periplasm] + Tetradecenoate (n-C14:1) [periplasm] => AMP [cytosol] + H+ [cytosol] + Diphosphate [cytosol] + Tetradecenoyl-CoA (n-C14:1CoA) [cytosol] | several | - | WP_014374101.1 or WP_014374119.1 or WP_014374161.1 or WP_014374512.1 or WP_014374901.1 or WP_014376584.1 | -
Fatty-acid-CoA ligase (hexadecanoate transport via vectoral Co-A coupling) | ATP [cytosol] + Coenzyme A [cytosol] + H+ [periplasm] + Hexadecanoate (n-C16:0) [periplasm] => AMP [cytosol] + H+ [cytosol] + Palmitoyl-CoA (n-C16:0CoA) [cytosol] + Diphosphate [cytosol] | several | - | WP_014374101.1 or WP_014374119.1 or WP_014374161.1 or WP_014374512.1 or WP_014374901.1 or WP_014375566.1 or WP_014376584.1 | -
Fatty-acid-CoA thioesterase (hexadecanoate) | H2O + Palmitoyl-CoA (n-C16:0CoA) => Coenzyme A + H+ + Hexadecanoate (n-C16:0) | cytosol | 3.1.2.22 | WP_014376614.1 | -
Fatty-acid-CoA ligase (hexadecenoate transport via vectoral Co-A coupling) | ATP [cytosol] + Coenzyme A [cytosol] + H+ [periplasm] + Hexadecenoate (n-C16:1) [periplasm] => AMP [cytosol] + H+ [cytosol] + Hexadecenoyl-CoA (n-C16:1CoA) [cytosol] + Diphosphate [cytosol] | several | - | WP_014374101.1 or WP_014374119.1 or WP_014374161.1 or WP_014374512.1 or WP_014374901.1 or WP_014376584.1 | -
Fatty-acid-CoA thioesterase (hexadecenoate) | H2O + Hexadecenoyl-CoA (n-C16:1CoA) => Coenzyme A + H+ + Hexadecenoate (n-C16:1) | cytosol | - | WP_014376614.1 | -
Fatty-acid-CoA ligase (octadecanoate transport via vectoral Co-A coupling) | ATP [cytosol] + Coenzyme A [cytosol] + H+ [periplasm] + Octadecanoate (n-C18:0) [periplasm] => AMP [cytosol] + H+ [cytosol] + Diphosphate [cytosol] + Stearoyl-CoA (n-C18:0CoA) [cytosol] | several | - | WP_014374101.1 or WP_014374119.1 or WP_014374161.1 or WP_014374512.1 or WP_014374901.1 or WP_014376584.1 | -
Fatty-acid-CoA thioesterase (octadecanoate) | H2O + Stearoyl-CoA (n-C18:0CoA) => Coenzyme A + H+ + Octadecanoate (n-C18:0) | cytosol | 3.1.2.2 | WP_014376614.1 | -
Fatty-acid-CoA ligase (octadecenoate transport via vectoral Co-A coupling) | ATP [cytosol] + Coenzyme A [cytosol] + H+ [periplasm] + Octadecenoate (n-C18:1) [periplasm] => AMP [cytosol] + H+ [cytosol] + Octadecenoyl-CoA (n-C18:1CoA) [cytosol] + Diphosphate [cytosol] | several | - | WP_014374101.1 or WP_014374119.1 or WP_014374161.1 or WP_014374512.1 or WP_014374901.1 or WP_014376584.1 | -
Fatty-acid-CoA thioesterase (octadecenoate) | H2O + Octadecenoyl-CoA (n-C18:1CoA) => Coenzyme A + H+ + Octadecenoate (n-C18:1) | cytosol | - | WP_014376614.1 | -
Fatty-acid-CoA ligase (hexanoate transport via vectoral Co-A coupling) | ATP [cytosol] + Coenzyme A [cytosol] + H+ [periplasm] + Hexanoate (n-C6:0) [periplasm] => AMP [cytosol] + H+ [cytosol] + Hexanoyl-CoA (n-C6:0CoA) [cytosol] + Diphosphate [cytosol] | several | - | WP_014374101.1 or WP_014374119.1 or WP_014374161.1 or WP_014374512.1 or WP_014374901.1 or WP_014375566.1 or WP_014376584.1 | -
Fatty-acid-CoA thioesterase (hexanoate) | H2O + Hexanoyl-CoA (n-C6:0CoA) => Coenzyme A + H+ + Hexanoate (n-C6:0) | cytosol | - | WP_014376614.1 | -
Fatty-acid-CoA ligase (octanoate transport via vectoral Co-A coupling) | ATP [cytosol] + Coenzyme A [cytosol] + H+ [periplasm] + Octanoate (n-C8:0) [periplasm] => AMP [cytosol] + H+ [cytosol] + Octanoyl-CoA (n-C8:0CoA) [cytosol] + Diphosphate [cytosol] | several | - | WP_014374101.1 or WP_014374119.1 or WP_014374161.1 or WP_014374512.1 or WP_014374901.1 or WP_014375566.1 or WP_014376584.1 | -
Fatty-acid-CoA thioesterase (octanoate) | H2O + Octanoyl-CoA (n-C8:0CoA) => Coenzyme A + H+ + Octanoate (n-C8:0) | cytosol | - | WP_014376614.1 | -
Glucosamine-1-phosphate N-acetyltransferase | Acetyl-CoA + D-Glucosamine 1-phosphate => N-Acetyl-D-glucosamine 1-phosphate + Coenzyme A + H+ | cytosol | 2.3.1.157 | WP_014374624.1 | -
UDP-N-acetylglucosamine diphosphorylase | N-Acetyl-D-glucosamine 1-phosphate + H+ + UTP => Diphosphate + UDP-N-acetyl-D-glucosamine | cytosol | 2.7.7.23 | WP_014374624.1 | -
UDP-N-acetylglucosamine 1-carboxyvinyltransferase | Phosphoenolpyruvate + UDP-N-acetyl-D-glucosamine => Phosphate + UDP-N-acetyl-3-O-(1-carboxyvinyl)-D-glucosamine | cytosol | 2.5.1.7 | WP_014377618.1 or WP_041776388.1 | -
UDP-N-acetylenolpyruvoylglucosamine reductase | H+ + Nicotinamide adenine dinucleotide phosphate - reduced + UDP-N-acetyl-3-O-(1-carboxyvinyl)-D-glucosamine => Nicotinamide adenine dinucleotide phosphate + UDP-N-acetylmuramate | cytosol | 1.3.1.98 | WP_014378178.1 | -
UDP-N-acetylmuramoyl-L-alanine synthetase | L-Alanine + ATP + UDP-N-acetylmuramate => ADP + H+ + Phosphate + UDP-N-acetylmuramoyl-L-alanine | cytosol | 6.3.2.8 | WP_014376010.1 | -
UDP-N-acetylmuramoyl-L-alanyl-D-glutamate synthetase | ATP + D-Glutamate + UDP-N-acetylmuramoyl-L-alanine => ADP + H+ + Phosphate + UDP-N-acetylmuramoyl-L-alanyl-D-glutamate | cytosol | 6.3.2.9 | WP_014376007.1 | -
UDP-N-acetylmuramoyl-L-alanyl-D-glutamyl-meso-2,6-diaminopimelate synthetase | Meso-2,6-Diaminoheptanedioate + ATP + UDP-N-acetylmuramoyl-L-alanyl-D-glutamate => ADP + H+ + Phosphate + UDP-N-acetylmuramoyl-L-alanyl-D-gamma-glutamyl-meso-2,6-diaminopimelate | cytosol | 6.3.2.13 | WP_014376004.1 | -
Alpha-D-glucose cytidylyltransferase | CTP + D-Glucose 1-phosphate + H+ <=> Diphosphate + CDP-glucose | cytosol | 2.7.7.33 | WP_014374292.1 | -
CDP glucose 4 6 dehydratase | CDP-glucose => H2O + CDP-4-dehydro-6-deoxy-D-glucose | cytosol | 4.2.1.45 | - | -
CDP 4 dehydro 6 deoxyglucose reductase | H+ + Nicotinamide adenine dinucleotide - reduced + CDP-4-dehydro-6-deoxy-D-glucose => H2O + Nicotinamide adenine dinucleotide + CDP-4-dehydro-3-6-dideoxy-D-glucose | cytosol | - | - | -
CDP abequose synthase | H+ + Nicotinamide adenine dinucleotide - reduced + CDP-4-dehydro-3-6-dideoxy-D-glucose => Nicotinamide adenine dinucleotide + CDP-abequose | cytosol | - | - | -
Abequosyl transferase | CDP-abequose + Undecaprenyl diphosphate galactose-rhamnose-mannose => CDP + H+ + Undecaprenyl diphosphate galactose-rhamnose-mannose-abequose | cytosol | - | - | -
O-antigen Acetyl-Transferase | Acetyl-CoA + Undecaprenyl diphosphate galactose-rhamnose-mannose-abequose => Coenzyme A + Undecaprenyl diphosphate galactose-rhamnose-mannose-abequose-acetyl | cytosol | - | - | -
Glucose-1-phosphate thymidylyltransferase | DTTP + D-Glucose 1-phosphate + H+ => DTDPglucose + Diphosphate | cytosol | 2.7.7.24 | WP_014374292.1 or WP_014377829.1 or WP_014377854.1 | -
DTDPglucose 4,6-dehydratase | DTDPglucose => DTDP-4-dehydro-6-deoxy-D-glucose + H2O | cytosol | 4.2.1.46 | WP_041775849.1 or WP_051004767.1 | -
DTDP-4-dehydrorhamnose 3,5-epimerase | DTDP-4-dehydro-6-deoxy-D-glucose => DTDP-4-dehydro-6-deoxy-L-mannose | cytosol | 5.1.3.13 | WP_014374288.1 or WP_014377823.1 | -
UTP-glucose-1-phosphate uridylyltransferase (irreversible) | D-Glucose 1-phosphate + H+ + UTP => Diphosphate + UDPglucose | cytosol | 2.7.7.9 | WP_014374602.1 | -
UDPglucose 6-dehydrogenase | H2O + 2 Nicotinamide adenine dinucleotide + UDPglucose => 3 H+ + 2 Nicotinamide adenine dinucleotide - reduced + UDP-D-glucuronate | cytosol | 1.1.1.22 | WP_014374240.1 or WP_014374276.1 or WP_014374307.1 | -
Glutamine-fructose-6-phosphate transaminase | D-Fructose 6-phosphate + L-Glutamine => D-Glucosamine 6-phosphate + L-Glutamate | cytosol | 2.6.1.16 | WP_014377951.1 | -
Phosphoglucosamine mutase | D-Glucosamine 1-phosphate <=> D-Glucosamine 6-phosphate | cytosol | 5.4.2.10 | - | -
Glutamate racemase | D-Glutamate <=> L-Glutamate | cytosol | 5.1.1.3 | WP_014375010.1 | -
Mannose-1-phosphate guanylyltransferase (GDP) | GDP + H+ + D-Mannose 1-phosphate => GDP-D-mannose + Phosphate | cytosol | 2.7.7.22 | WP_014377826.1 | -
GDP-mannose mannosyl hydrolase | GDP-D-mannose + H2O => GDP + H+ + D-Mannose | cytosol | - | WP_014377493.1 | -
Mannosyl transferase | GDP-D-mannose + Undecaprenyl diphosphate galactose-rhamnose => GDP + H+ + Undecaprenyl diphosphate galactose-rhamnose-mannose | cytosol | - | - | -
Myo-inositol 1-phosphatase | H2O + 1D-myo-Inositol 1-phosphate => Myo-Inositol + Phosphate | cytosol | 3.1.3.25 | WP_014374548.1 or WP_014377046.1 | -
Undecaprenyl-diphosphatase | H2O + Undecaprenyl diphosphate => H+ + Phosphate + Undecaprenyl phosphate | cytosol | - | WP_014376457.1 | -
Undecaprenol-phosphate galactosephosphotransferase | 2 H+ + Undecaprenyl phosphate + UDPgalactose => UMP + Undecaprenyl diphosphate galactose | cytosol | - | - | -
Rhamnosyl transferase | DTDP-L-rhamnose + Undecaprenyl diphosphate galactose => DTDP + H+ + Undecaprenyl diphosphate galactose-rhamnose | cytosol | - | - | -

Genes: WP_014374303.1, WP_014376292.1, WP_014376783.1, WP_041776509.1, WP_083878192.1, WP_014377533.1, WP_014378700.1, WP_014378403.1, WP_014376614.1, WP_014374101.1, WP_014374119.1, WP_014374161.1, WP_014374512.1, WP_014374901.1, WP_014375566.1, WP_014376584.1, WP_014374624.1, WP_014374292.1, WP_014377829.1, WP_014377854.1, WP_014374602.1, WP_014377493.1, WP_014377951.1, WP_014375010.1, WP_014377826.1, WP_014374548.1, WP_014377046.1, WP_014376006.1, WP_014374288.1, WP_014377823.1, WP_041775849.1, WP_051004767.1, WP_014376004.1, WP_014377618.1, WP_041776388.1, WP_014376009.1, WP_014376007.1, WP_014376010.1, WP_014378178.1, WP_014376457.1, WP_014374240.1, WP_014374276.1, WP_014374307.1, WP_014376005.1